Thiamine diphosphate biosynthesis in Actinobacillus indolicus

Class: Cofactor biosynthesis. Proteins placed by automatic annotation (unreviewed entries).

Sub-pathway: thiamine diphosphate from thiamine phosphate
Step 1 of 1: thiamine-phosphate kinase (EC 2.7.4.16). Genes: thiL (EXH44_02745, A0A4P7CEG0)
  thiamine phosphate + ATP = thiamine diphosphate + ADP [RHEA:15913]

Not placed at a step:
Member: tRNA uracil 4-sulfurtransferase (EC 2.8.1.4). Genes: thiI (EXH44_08915, A0A4P7CJN9)
  [ThiI sulfur-carrier protein]-S-sulfanyl-L-cysteine + a uridine in tRNA + 2 reduced [2Fe-2S]-[ferredoxin] + ATP + H(+) = [ThiI sulfur-carrier protein]-L-cysteine + a 4-thiouridine in tRNA + 2 oxidized [2Fe-2S]-[ferredoxin] + AMP + diphosphate [RHEA:24176]
  [ThiS sulfur-carrier protein]-C-terminal Gly-Gly-AMP + S-sulfanyl-L-cysteinyl-[cysteine desulfurase] + AH2 = [ThiS sulfur-carrier protein]-C-terminal-Gly-aminoethanethioate + L-cysteinyl-[cysteine desulfurase] + A + AMP + 2 H(+) [RHEA:43340]
